Organism: Zea mays Il14H
Source: MaizeGDB_E2P2_Il14H E2P2 pathway table (computationally predicted pathway/genome database)

Steps:
1. L-leucine + 2-oxoglutarate <=> L-glutamate + 4-methyl-2-oxopentanoate (EC 2.6.1.6, 2.6.1.42)
   no enzyme is linked to this step in the database
2. 4-methyl-2-oxopentanoate + coenzyme A + NAD+ => isovaleryl-CoA + CO2 + NADH (EC 1.2.1.25)
   no enzyme is linked to this step in the database
3. isovaleryl-CoA + an oxidized electron-transfer flavoprotein + H+ => 3-methylcrotonyl-CoA + a reduced electron-transfer flavoprotein (EC 1.3.8.4)
   enzyme: isovaleryl-CoA dehydrogenase, encoded by Zm00028ab271910, Zm00028ab364680
4. 3-methylcrotonyl-CoA + hydrogen carbonate + ATP => 3-methylglutaconyl-CoA + ADP + phosphate + H+ (EC 6.4.1.4)
   enzyme: methylcrotonoyl-CoA carboxylase, encoded by Zm00028ab031900, Zm00028ab184320
5. H2O + 3-methylglutaconyl-CoA => (S)-3-hydroxy-3-methylglutaryl-CoA (EC 4.2.1.18)
   enzyme: methylglutaconyl-CoA hydratase, encoded by Zm00028ab256530, Zm00028ab256540
6. (S)-3-hydroxy-3-methylglutaryl-CoA => acetoacetate + acetyl-CoA (EC 4.1.3.4)
   enzyme: hydroxymethylglutaryl-CoA lyase, encoded by Zm00028ab201980, Zm00028ab341640

Genes (8): Zm00028ab271910, Zm00028ab364680, Zm00028ab031900, Zm00028ab184320, Zm00028ab256530, Zm00028ab256540, Zm00028ab201980, Zm00028ab341640

The pathway described above is: L-leucine degradation I

Identifier: LEU-DEG2-PWY
Pathway class: L-leucine Degradation
Evidence in the reference record: computational

Summary (from the reference record of this pathway):
In plants the branched-chain amino acids, leucine, isoleucine and valine, can be broken down. The end products of the catabolic pathways, acetyl-CoA, propionyl-CoA and acetoacetate, enter the TCA cycle to generate energy. The branched-chain amino acids promote their own degradations, but only during seed germination, senescence, or under sugar starvation. It suggests the degradation pathways provide alternative carbon sources for the plant during severe conditions. In addition, the branched-chain amino acids and their derived alpha-keto acids are cytotoxic. Thus the degradation pathways may be an important detoxification mechanism to prevent their build-up. Degradation of the three branched-chain amino acids shares the same enzymes for the initial steps. All the Arabidopsis enzymes for leucine degradation have been detected in mitochondria [PMID 14764908], suggesting a mitochondrial location of the pathway. A few later step enzymes for isoleucine and valine degradation were not detected in this organelle. Rather, they were found in peroxisomes. It is possible that the degradation of isoleucine and valine spans mitochondria and peroxisomes in Arabidopsis [PMID 14764908]. In some other plants including mung bean and sunflower, isolated peroxisomes can convert labeled branched-chain amino acids to propionyl- and acetyl-CoAs. It indicates peroxisomes could be the sole location of branched-chain amino acid degradation pathways in certain species [PMID 16666252, 16667190].
